Parascardovia denticolens DSM 10105 = JCM 12538

Carbohydrate-active enzymes of this genome, by CAZy family (locus or protein name [GenBank protein]).
Taxonomy ID: 864564
Lineage: cellular organisms; Bacteria; Bacillati; Actinomycetota; Actinomycetes; Bifidobacteriales; Bifidobacteriaceae; Parascardovia; Parascardovia denticolens
Glycoside Hydrolases (GH) in 35 proteins; GlycosylTransferases (GT) in 30 proteins; Carbohydrate Esterases (CE) in 2 proteins; Carbohydrate-Binding Modules (CBM) in 9 proteins

GH1 (1): PSDT_0978 [BAR05497.1]
GH2 (2): PSDT_0614 [BAR05133.1]; PSDT_0327 [BAR04846.1]
GH3 (3): PSDT_0013 [BAR04532.1]; PSDT_0011 (fragment) [BAR04530.1]; PSDT_0661 [BAR05180.1]
GH5 (1): PSDT_0440 (fragment) [BAR04959.1]
GH13 (7): PSDT_1415 [BAR05934.1]; PSDT_1486 [BAR06005.1]; PSDT_1075 (fragment) [BAR05594.1]; PSDT_1074 (fragment) [BAR05593.1]; PSDT_0319 [BAR04838.1]; PSDT_1090 [BAR05609.1]; PSDT_1490 [BAR06009.1]
GH13+CBM25+CBM41+CBM41+CBM48+GH13 (1): PSDT_1293 [BAR05812.1]
GH18 (1): PSDT_0574 (fragment) [BAR05093.1]
GH25 (1): PSDT_0571 (fragment) [BAR05090.1]
GH25+CBM13+CBM13+CBM13 (1): PSDT_1472 [BAR05991.1]
GH25+CBM50 (1): PSDT_0570 (fragment) [BAR05089.1]
GH29 (1): PSDT_0997 [BAR05516.1]
GH31 (2): PSDT_0234 [BAR04753.1]; PSDT_0324 [BAR04843.1]
GH32 (2): PSDT_1108 [BAR05627.1]; PSDT_1103 [BAR05622.1]
GH36 (1): PSDT_1495 [BAR06014.1]
GH49 (1): PSDT_0475 [BAR04994.1]
GH51 (1): PSDT_0308 [BAR04827.1]
GH77 (1): PSDT_1349 [BAR05868.1]
GH105 (1): PSDT_1007 [BAR05526.1]
GHnc (3): PSDT_1392 (fragment) [BAR05911.1]; PSDT_0186 [BAR04705.1]; PSDT_1271 [BAR05790.1]
GT1 (1): PSDT_1381 [BAR05900.1]
GT2 (13): PSDT_1467 [BAR05986.1]; PSDT_0600 (fragment) [BAR05119.1]; PSDT_0015 [BAR04534.1]; PSDT_0207 [BAR04726.1]; PSDT_1129 [BAR05648.1]; PSDT_0218 [BAR04737.1]; PSDT_1452 [BAR05971.1]; PSDT_1127 [BAR05646.1]; PSDT_0214 [BAR04733.1]; PSDT_1451 [BAR05970.1]; PSDT_1469 [BAR05988.1]; PSDT_1466 [BAR05985.1]; PSDT_1187 [BAR05706.1]
GT4 (3): PSDT_0967 [BAR05486.1]; PSDT_0809 [BAR05328.1]; PSDT_0843 [BAR05362.1]
GT8 (3): PSDT_1374 [BAR05893.1]; PSDT_1375 [BAR05894.1]; PSDT_1517 [BAR06036.1]
GT28 (1): PSDT_0638 [BAR05157.1]
GT35 (1): PSDT_1511 [BAR06030.1]
GT39 (1): PSDT_1523 [BAR06042.1]
GT51 (2): PSDT_1189 [BAR05708.1]; PSDT_0120 [BAR04639.1]
GT111 (1): PSDT_1476 [BAR05995.1]
GT119 (2): PSDT_0637 [BAR05156.1]; PSDT_1501 [BAR06020.1]
GT125 (1): PSDT_0213 [BAR04732.1]
GTnc (1): PSDT_0950 [BAR05469.1]
CE4 (1): PSDT_0209 [BAR04728.1]
CE9 (1): PSDT_1014 [BAR05533.1]
CBM48+GH13 (3): PSDT_0167 [BAR04686.1]; PSDT_0920 [BAR05439.1]; PSDT_0941 [BAR05460.1]
CBM50 (1): PSDT_0624 [BAR05143.1]